L-cysteine biosynthesis in Gossypium laxum

Class: Amino-acid biosynthesis. Proteins placed by automatic annotation (unreviewed entries).

Sub-pathway: L-cysteine from L-serine
Step 1 of 2: serine O-acetyltransferase (EC 2.3.1.30). Genes: Golax_001479 (A0A7J9AXB8)
  L-serine + acetyl-CoA = O-acetyl-L-serine + CoA [RHEA:24560]

Not placed at a step:
Other members. Genes: Golax_001048 (A0A7J9AVL2), Golax_023037 (A0A7J9B0L5)
